EMBL GEMs Mycoplasma alkalescens 14918: Fatty acid synthesis
Organism: Mycoplasma alkalescens 14918
7 reactions.
The model file names no subsystems; reactions are grouped by the subsystem or pathway that their identifiers have in BiGG, VMH, KEGG or MetaCyc, so a group may be only a fragment of its pathway.

- Acetoacetyl-ACP + 11 H+ + 3 Malonyl-[acyl-carrier protein] + 8 Nicotinamide adenine dinucleotide phosphate - reduced → 3 Acyl carrier protein + 3 CO2 + Decanoyl-ACP (n-C10:0ACP) + 4 H2O + 8 Nicotinamide adenine dinucleotide phosphate in the cytosol. Fatty acid biosynthesis (n-C10:0), no gene assigned.
- Decanoyl-ACP (n-C10:0ACP) + 3 H+ + Malonyl-[acyl-carrier protein] + 2 Nicotinamide adenine dinucleotide phosphate - reduced → Acyl carrier protein + CO2 + Dodecanoyl-ACP (n-C12:0ACP) + H2O + 2 Nicotinamide adenine dinucleotide phosphate in the cytosol. Fatty acid biosynthesis (n-C12:0), no gene assigned.
- Dodecanoyl-ACP (n-C12:0ACP) + 3 H+ + Malonyl-[acyl-carrier protein] + 2 Nicotinamide adenine dinucleotide phosphate - reduced → Acyl carrier protein + CO2 + H2O + Myristoyl-ACP (n-C14:0ACP) + 2 Nicotinamide adenine dinucleotide phosphate in the cytosol. Fatty acid biosynthesis (n-C14:0), no gene assigned.
- 3 H+ + Malonyl-[acyl-carrier protein] + Myristoyl-ACP (n-C14:0ACP) + 2 Nicotinamide adenine dinucleotide phosphate - reduced → Acyl carrier protein + CO2 + H2O + 2 Nicotinamide adenine dinucleotide phosphate + Palmitoyl-ACP (n-C16:0ACP) in the cytosol. Fatty acid biosynthesis (n-C16:0), no gene assigned.
- 3 H+ + Malonyl-[acyl-carrier protein] + 2 Nicotinamide adenine dinucleotide phosphate - reduced + Palmitoyl-ACP (n-C16:0ACP) → Acyl carrier protein + CO2 + H2O + 2 Nicotinamide adenine dinucleotide phosphate + Octadecanoyl-ACP (n-C18:0ACP) in the cytosol. Fatty acid biosynthesis (n-C18:0), no gene assigned.
- 2 H+ + Malonyl-[acyl-carrier protein] + Nicotinamide adenine dinucleotide phosphate - reduced + Palmitoyl-ACP (n-C16:0ACP) → Acyl carrier protein + CO2 + H2O + Nicotinamide adenine dinucleotide phosphate + Cis-octadec-11-enoyl-[acyl-carrier protein] (n-C18:1) in the cytosol. Fatty acid biosynthesis (n-C18:1), no gene assigned.
- 2 H+ + Malonyl-[acyl-carrier protein] + Myristoyl-ACP (n-C14:0ACP) + Nicotinamide adenine dinucleotide phosphate - reduced → Acyl carrier protein + CO2 + H2O + Cis-hexadec-9-enoyl-[acyl-carrier protein] (n-C16:1) + Nicotinamide adenine dinucleotide phosphate in the cytosol. Fatty acid biosynthesis (n-C16:1), no gene assigned.